Agmatine biosynthesis in Dysgonomonas mossii DSM 22836

Class: Amine and polyamine biosynthesis. Proteins placed by automatic annotation (unreviewed entries).

Sub-pathway: agmatine from L-arginine
Step 1 of 1: arginine decarboxylase (EC 4.1.1.19). Genes: speA (HMPREF9456_03115, F8X4F6)
  L-arginine + H(+) = agmatine + CO2 [RHEA:17641]
